One subsystem of Paraburkholderia_fungorum_MAG_05_testmultiplegenomes (TheMEMOLab/SalmonMicrobialGenomeAtlas_SMGA), a genome-scale metabolic model of Paraburkholderia fungorum: 9 reactions and 8 genes.

- 5-amino-1-(5-phospho-D-ribosyl)imidazole + H2O + NAD+ => 4-Amino-2-methyl-5-phosphomethylpyrimidine + 2 Formate + 3 H+ + NADH in the cytosol. 4-amino-2-methyl-5-phosphomethylpyrimidine synthetase, encoded by Paraburkholderia_fungorum_MAG_05__testmultiplegenomes.RAST.CDS.2419.
- 4-Amino-2-methyl-5-phosphomethylpyrimidine + ATP => 2-Methyl-4-amino-5-hydroxymethylpyrimidine diphosphate + ADP in the cytosol. phosphomethylpyrimidine kinase (EC 2.7.4.7), encoded by Paraburkholderia_fungorum_MAG_05__testmultiplegenomes.RAST.CDS.753 or Paraburkholderia_fungorum_MAG_05__testmultiplegenomes.RAST.CDS.2924.
- 2-Methyl-4-amino-5-hydroxymethylpyrimidine diphosphate + 4-Methyl-5-(2-phosphoethyl)-thiazole + H+ => Diphosphate + Thiamin monophosphate in the cytosol. thiamine-phosphate diphosphorylase (EC 2.5.1.3), encoded by Paraburkholderia_fungorum_MAG_05__testmultiplegenomes.RAST.CDS.983.
- ATP + Thiamin monophosphate => ADP + Thiamine diphosphate in the cytosol. thiamine-phosphate kinase (EC 2.7.4.16), encoded by Paraburkholderia_fungorum_MAG_05__testmultiplegenomes.RAST.CDS.3131.
- 5-amino-1-(5-phospho-D-ribosyl)imidazole + S-Adenosyl-L-methionine => 4-Amino-2-methyl-5-phosphomethylpyrimidine + carbon monoxide + 5-Deoxyadenosine + Formate + 2 H+ + L-methionine in the cytosol. 4-amino-2-methyl-5-phosphomethylpyrimidine synthetase, encoded by Paraburkholderia_fungorum_MAG_05__testmultiplegenomes.RAST.CDS.2419.
- Glycine + O2 => Hydrogen peroxide + Iminoglycine in the cytosol. Glycine oxidase, encoded by Paraburkholderia_fungorum_MAG_05__testmultiplegenomes.RAST.CDS.9240 or Paraburkholderia_fungorum_MAG_05__testmultiplegenomes.RAST.CDS.980.
- Glycine + H2O + O2 => glyoxylate + Hydrogen peroxide + Ammonium in the cytosol. Glycine oxidase (EC 1.4.3.19, 1.4.3.3), encoded by (Paraburkholderia_fungorum_MAG_05__testmultiplegenomes.RAST.CDS.980 or Paraburkholderia_fungorum_MAG_05__testmultiplegenomes.RAST.CDS.9240) or Paraburkholderia_fungorum_MAG_05__testmultiplegenomes.RAST.CDS.7154.
- 4-Amino-5-hydroxymethyl-2-methylpyrimidine + ATP => 4-Amino-2-methyl-5-phosphomethylpyrimidine + ADP + H+ in the cytosol. hydroxymethylpyrimidine kinase (ATP) (EC 2.7.1.49), encoded by Paraburkholderia_fungorum_MAG_05__testmultiplegenomes.RAST.CDS.753 or Paraburkholderia_fungorum_MAG_05__testmultiplegenomes.RAST.CDS.2924.
- ATP + Thiamin => ADP + H+ + Thiamin monophosphate in the cytosol. thiamine kinase (EC 2.7.1.89), no gene assigned.

Subsystem: Thiamine metabolism